Organism: Kribbella pratensis. Proteins placed by automatic annotation (unreviewed entries).

Sub-pathway: CO(2) and NH(3) from urea (urease route)
Step 1 of 1: urease (EC 3.5.1.5). Genes: ureC (EV653_1710, A0A4R8CKR5)
  urea + 2 H2O + H(+) = hydrogencarbonate + 2 NH4(+) [RHEA:20557]

Pathway: urea degradation (nitrogen metabolism) in Kribbella pratensis.
